Oxidative phosphorylation in Puccinia graminis f. sp. tritici

Class: Energy metabolism. Proteins placed by automatic annotation (unreviewed entries).

Other members. Genes: COX6_1 (PGT21_027372, A0A5B0LRW0), PGT21_032103 (A0A5B0MGE4), COX6_2 (PGT21_030825, A0A5B0NFQ4)
